EMBL GEMs Zunongwangia mangrovi DSM 24499: Carbohydrates and related molecules
Organism: Zunongwangia mangrovi DSM 24499
5 reactions and 4 genes.
The model file names no subsystems; reactions are grouped by the subsystem or pathway that their identifiers have in BiGG, VMH, KEGG or MetaCyc, so a group may be only a fragment of its pathway.

- L-Arabinose + H+ + NADPH <=> NADP+ + L Arabinitol in the cytosol. Arabinose reductase (EC 1.1.1.2, 1.1.1.21), encoded by WP_092542319.1.
- H2O + Formamide => Formate + Ammonium in the cytosol. FORAMD (EC 3.5.1.49), no gene assigned.
- ATP + D Gluconate => 6-Phospho-D-gluconate + ADP + H+ in the cytosol. Gluconokinase (EC 2.7.1.12), no gene assigned.
- 3 H2O + Alpha L Arabinan => 3 L-Arabinose in the extracellular space. Alpha N arabinofuranosidase, encoded by WP_092543776.1 or WP_092545080.1.
- Beta D glucose 6 phosphate <=> Beta D Glucose 1 phosphate in the cytosol. B phosphoglucomutase (EC 5.4.2.6), encoded by WP_092542049.1.